N-acetylmuramate degradation in Vallicoccus soli

Class: Amino-sugar metabolism. Proteins placed by automatic annotation (unreviewed entries).

Member: N-acetylmuramic acid 6-phosphate etherase (EC 4.2.1.126). Genes: murQ (D5H78_03095, A0A3A3Z4R6)
  N-acetyl-D-muramate 6-phosphate + H2O = N-acetyl-D-glucosamine 6-phosphate + (R)-lactate [RHEA:26410]
